TCA cycle in Oenococcus oeni PSU-1

Genome GCF_000014385.1 (Bacilli); 2 of 16 orthologous groups present.

- FumC, Fumarase hydratase, class II (COG0114; EC 4.2.1.2): OEOE_RS00135 (WP_011677334.1, 458 aa)
  (S)-malate = fumarate + H2O
- Mdh, Malate dehydrogenase (COG0039; EC 1.1.1.37): OEOE_RS02630 (WP_011677517.1, 304 aa), OEOE_RS06380 (WP_002823444.1, 307 aa), OEOE_RS07485 (WP_002819366.1, 314 aa)
  (S)-malate + NAD(+) = oxaloacetate + NADH + H(+)
Not found in this genome: GltA (COG0372), AcnA (COG1048), AcnB (COG1049), Icd (COG0538), IcdM (COG2838), LeuB (COG0473), SucA (COG0567), SucD (COG0074), SucC (COG0045), SdhA (COG1053), SdhB/FrdB (COG0479), TtdA (COG1951), FumA (COG1838), AllD (COG2055)
